# Nitrogen metabolism - Rathayibacter toxicus WAC3373
KEGG pathway rtc00910
Organism: Rathayibacter toxicus WAC3373 (Prokaryotes > Bacteria > Actinomycetota > Rathayibacter)
Genes are placed on KEGG's reference pathway by orthology. The organism may not use every step.
Class: Metabolism > Energy metabolism

[Reactions]
  Ammonia => L-Glutamine. ATP + L-Glutamate + Ammonia <=> ADP + Orthophosphate + L-Glutamine (R00253, EC 6.3.1.2). Catalysed by glutamine synthetase: APU90_00280, APU90_00290.
  L-Glutamate <=> Ammonia. L-Glutamate + NADP+ + H2O <=> 2-Oxoglutarate + Ammonia + NADPH + H+ (R00248, EC 1.4.1.13). Catalysed by glutamate synthase (NADPH) large chain: APU90_10130; glutamate synthase (NADPH) small chain: gltD (APU90_10135).
  L-Glutamine => L-Glutamate. 2 L-Glutamate + NADP+ <=> L-Glutamine + 2-Oxoglutarate + NADPH + H+ (R00114, EC 1.4.1.13). Catalysed by glutamate synthase (NADPH) large chain: APU90_10130; glutamate synthase (NADPH) small chain: gltD.
